Pathway: Glutathione metabolism - Mycolicibacterium wolinskyi str. Jessa 2025
KEGG pathway mwj00480
Organism: Mycolicibacterium wolinskyi str. Jessa 2025
Genes are placed on KEGG's reference pathway by orthology. The organism may not use every step.
Only part of this genome's gene assignments is listed here.
Class: Metabolism > Metabolism of other amino acids

[Reactions]
* L-Glutamate => gamma-L-Glutamyl-L-cysteine. ATP + L-Glutamate + L-Cysteine <=> ADP + Orthophosphate + gamma-L-Glutamyl-L-cysteine (R00894, EC 6.3.2.2). Catalysed by glutamate---cysteine ligase: egtA (ACOI2T_02505).
* Cys-Gly => Glycine + L-Cysteine. Cys-Gly + H2O <=> L-Cysteine + Glycine (R00899, EC 3.4.11.2). Catalysed by aminopeptidase N: pepN (ACOI2T_11855).
* R-S-Cysteinylglycine => S-Substituted L-cysteine + Glycine. R-S-Cysteinylglycine + H2O <=> S-Substituted L-cysteine + Glycine (R04951, EC 3.4.11.2). Catalysed by aminopeptidase N: pepN.
* NADP+ => NADPH. 6-Phospho-D-gluconate + NADP+ <=> D-Ribulose 5-phosphate + CO2 + NADPH + H+ (R01528, EC 1.1.1.44). Catalysed by 6-phosphogluconate dehydrogenase: gndA (ACOI2T_16115), gnd (ACOI2T_36075).
